Ubiquinone biosynthesis in Pantoea ananatis LMG 20103

Genome GCF_000025405.2 (Gammaproteobacteria); 7 of 9 orthologous groups present.

- UbiC, Chorismate lyase (COG3161; EC 4.1.3.40): PANA_RS01370 (WP_013024152.1, 170 aa)
  chorismate = 4-hydroxybenzoate + pyruvate
- UbiA, 4-hydroxybenzoate polyprenyltransferase (COG0382; EC 2.5.1.39): PANA_RS01375 (WP_013024153.1, 294 aa)
  an all-trans-polyprenyl diphosphate + 4-hydroxybenzoate = a 4-hydroxy-3-(all-trans-polyprenyl)benzoate + diphosphate
- UbiD, 3-polyprenyl-4-hydroxybenzoate decarboxylase catalytic subunit (COG0043; EC 4.1.1.98): PANA_RS01025 (WP_013024103.1, 494 aa), PANA_RS08275 (WP_013025503.1, 475 aa)
  a 4-hydroxy-3-(all-trans-polyprenyl)benzoate + H(+) = a 2-(all-trans-polyprenyl)phenol + CO2
- UbiX, 3-polyprenyl-4-hydroxybenzoate decarboxylase partner subunit (COG0163; EC 2.5.1.129): PANA_RS08270 (WP_014606031.1, 198 aa), PANA_RS13495 (WP_013026541.1, 189 aa)
  dimethylallyl phosphate + FMNH2 = prenylated FMNH2 + phosphate
- UbiH, 2-polyprenyl-6-methoxyphenol hydroxylase (COG0654; EC 1.14.13.240): PANA_RS05840 (WP_013025031.1, 390 aa), PANA_RS07805 (WP_013025410.1, 400 aa), PANA_RS09990 (WP_013025837.1, 385 aa), PANA_RS16180 (WP_013027061.1, 400 aa), PANA_RS16185 (WP_013027062.1, 392 aa), PANA_RS21140 (WP_029571297.1, 382 aa)
  a 2-(all-trans-polyprenyl)phenol + NADPH + O2 + H(+) = a 3-(all-trans-polyprenyl)benzene-1,2-diol + NADP(+) + H2O
- AarF, Probable protein kinase of UbiI (COG0661): PANA_RS00995 (WP_013024097.1, 545 aa)
- UbiG, 2-polyprenyl-6-hydroxyphenol methylase (COG2227; EC 2.1.1.222): PANA_RS00070 (WP_013023926.1, 712 aa), PANA_RS05610 (WP_013024984.1, 232 aa), PANA_RS13260 (WP_013026494.1, 242 aa)
  a 3-(all-trans-polyprenyl)benzene-1,2-diol + S-adenosyl-L-methionine = a 2-methoxy-6-(all-trans-polyprenyl)phenol + S-adenosyl-L-homocysteine + H(+)
Not found in this genome: COQ7 (COG2941), COQ4 (COG5031)
